Organism: Carica papaya
Source: MapMan bin assignment (PLAZA 5.0)

Genes assigned to this bin (1):
- Cpa.g.sc52.174

MapMan bin: Photosynthesis > photophosphorylation > ATP synthase complex > assembly > assembly factor (CGL160)
Identifier: 1.1.9.3.1
Parent bin: Photosynthesis > photophosphorylation > ATP synthase complex > assembly
